Organism: Lactuca sativa
Source: MapMan bin assignment (PLAZA 5.0)

Genes assigned to this bin (1):
- Lsat_1_v5_gn_4_64481

MapMan bin: Vesicle trafficking > Golgi-ER retrograde trafficking > vesicle tethering > DSL1 tethering complex > component MIP3
Identifier: 22.2.3.2.4
Parent bin: Vesicle trafficking > Golgi-ER retrograde trafficking > vesicle tethering > DSL1 tethering complex
